# One carbon pool by folate - Weissella sagaensis
KEGG pathway wsa00670
Organism: Weissella sagaensis (Prokaryotes > Bacteria > Bacilli > Weissella)
The steps and any description are KEGG's general ones. This genome's genes are matched to them by orthology.
Only part of this genome's gene assignments is listed here.
Class: Metabolism > Metabolism of cofactors and vitamins

[Reactions]
Tetrahydrofolate <=> 5,10-Methylenetetrahydrofolate. 5,10-Methylenetetrahydrofolate + Glycine + H2O <=> Tetrahydrofolate + L-Serine (R00945, EC 2.1.2.1). Catalysed by glycine hydroxymethyltransferase: glyA (AB9G37_08525).
L-Methionine => S-Adenosyl-L-methionine. Orthophosphate + Diphosphate + S-Adenosyl-L-methionine <=> ATP + L-Methionine + H2O (R00177, EC 2.5.1.6). Catalysed by S-adenosylmethionine synthetase: metK (AB9G37_06310).
5,10-Methenyltetrahydrofolate => Tetrahydrofolate. 5'-Phosphoribosylglycinamide + 5,10-Methenyltetrahydrofolate + H2O <=> 5'-Phosphoribosyl-N-formylglycinamide + Tetrahydrofolate (R04326, EC 2.1.2.2). Catalysed by phosphoribosylglycinamide formyltransferase 1: purN (AB9G37_03275).
10-Formyltetrahydrofolate <=> Tetrahydrofolate. 10-Formyltetrahydrofolate + 5'-Phosphoribosylglycinamide <=> Tetrahydrofolate + 5'-Phosphoribosyl-N-formylglycinamide (R04325, EC 2.1.2.2). Catalysed by phosphoribosylglycinamide formyltransferase 1: purN.
10-Formyltetrahydrofolate <=> Tetrahydrofolate. 10-Formyltetrahydrofolate + 1-(5'-Phosphoribosyl)-5-amino-4-imidazolecarboxamide <=> Tetrahydrofolate + 1-(5'-Phosphoribosyl)-5-formamido-4-imidazolecarboxamide (R04560, EC 2.1.2.3). Catalysed by phosphoribosylaminoimidazolecarboxamide formyltransferase / IMP cyclohydrolase: purH (AB9G37_03270).

[Other genes on the map]
lpdA (AB9G37_02105): dihydrolipoyl dehydrogenase [K00382; EC 1.8.1.4]
